Pentose phosphate pathway in Chloropsis hardwickii

Class: Carbohydrate degradation. Proteins placed by automatic annotation (unreviewed entries).

Sub-pathway: D-ribose 5-phosphate from D-ribulose 5-phosphate (non-oxidative stage)
Step 1 of 1: ribose-5-phosphate isomerase (EC 5.3.1.6). Genes: Rpia (CHLHAR_R11290, A0A850V4C2)
  aldehydo-D-ribose 5-phosphate = D-ribulose 5-phosphate [RHEA:14657]

Sub-pathway: D-glyceraldehyde 3-phosphate and beta-D-fructose 6-phosphate from D-ribose 5-phosphate and D-xylulose 5-phosphate (non-oxidative stage)
Step 2 of 3: transaldolase (EC 2.2.1.2). Genes: Taldo1 (CHLHAR_R11328, A0A850VA03)
  D-sedoheptulose 7-phosphate + D-glyceraldehyde 3-phosphate = D-erythrose 4-phosphate + beta-D-fructose 6-phosphate [RHEA:17053]

Sub-pathway: D-ribulose 5-phosphate from D-glucose 6-phosphate (oxidative stage)
Step 3 of 3: phosphogluconate dehydrogenase (NADP(+)-dependent, decarboxylating) (EC 1.1.1.44). Genes: Pgd (CHLHAR_R01640, A0A850UPY9)
  6-phospho-D-gluconate + NADP(+) = D-ribulose 5-phosphate + CO2 + NADPH [RHEA:10116]

Not placed at a step:
Other members. Genes: H6pd (CHLHAR_R12724, A0A850V6V6)
